One subsystem of EMBL GEMs Desulfobulbus mediterraneus DSM 13871, a genome-scale metabolic model of Desulfobulbus mediterraneus DSM 13871: 18 reactions and 12 genes.
The model file names no subsystems; reactions are grouped by the subsystem or pathway that their identifiers have in BiGG, VMH, KEGG or MetaCyc, so a group may be only a fragment of its pathway.

1. Adenosylhomocysteinase, EC 3.3.1.1
   S-Adenosyl-L-homocysteine + H2O <-> Adenosine + L-Homocysteine  (cytosol)
   Genes: WP_028584694.1

2. Methionine synthase, EC 2.1.1.13
   5-Methyltetrahydrofolate + L-Homocysteine -> H+ + L-Methionine + 5,6,7,8-Tetrahydrofolate  (cytosol)
   Genes: WP_028583363.1

3. Methionine adenosyltransferase, EC 2.5.1.6
   ATP + H2O + L-Methionine -> S-Adenosyl-L-methionine + Phosphate + Diphosphate  (cytosol)
   Genes: WP_028584695.1

4. Methionine g lyase, EC 4.4.1.11
   H2O + L-Methionine -> 2-Oxobutanoate + Ammonium + Methanethiol  (cytosol)
   Genes: WP_028584498.1

5. Methionine oxidation (spontaneous)
   Hydrogen peroxide + L-Methionine -> H2O + L-Methionine Sulfoxide  (cytosol)
   Genes: none (spontaneous)

6. L-methionine-S-oxide reductase, EC 1.8.4.14
   L-Methionine Sulfoxide + Reduced thioredoxin -> H2O + L-Methionine + Oxidized thioredoxin  (cytosol)
   Genes: WP_028585358.1

7. Methionine oxidation 2 (spontaneous)
   Hydrogen peroxide + L-Methionine -> H2O + L-methionine-R-sulfoxide  (cytosol)
   Genes: none (spontaneous)

8. L-methionine-R-sulfoxide reductase, EC 1.8.4.14
   L-methionine-R-sulfoxide + Reduced thioredoxin -> H2O + L-Methionine + Oxidized thioredoxin  (cytosol)
   Genes: WP_028585358.1

9. S-adenosylhomocysteine nucleosidase, EC 3.2.2.9
   S-Adenosyl-L-homocysteine + H2O -> Adenine + S-Ribosyl-L-homocysteine  (cytosol)
   Genes: WP_028584558.1

10. S-ribosylhomocysteine cleavage enzyme, EC 4.4.1.21
   S-Ribosyl-L-homocysteine -> 4,5-dihydroxy-2,3-pentanedione + L-Homocysteine  (cytosol)
   Genes: WP_028584559.1

11. 4,5-dihydroxy-2,3-pentanedione cyclization (spontaneous)
   4,5-dihydroxy-2,3-pentanedione -> (2R,4S)-2-methyl-2,4-dihydroxydihydrofuran-3-one  (cytosol)
   Genes: none (spontaneous)

12. (2R,4S)-2-methyl-2,3,3,4-tetrahydroxytetrahydrofuran synthesis (spontaneous)
   H2O + (2R,4S)-2-methyl-2,4-dihydroxydihydrofuran-3-one -> (2R,4S)-2-methyl-2,3,3,4-tetrahydroxytetrahydrofuran  (cytosol)
   Genes: none (spontaneous)

13. Homoserine O trans acetylase, EC 2.3.1.31
   Acetyl-CoA + L-Homoserine <-> Coenzyme A + O Acetyl L homoserine  (cytosol)
   Genes: WP_028584894.1 or WP_028586001.1 or WP_051305441.1 or (WP_028583791.1 and WP_051305441.1)

14. O acetylhomoserine  thiol  lyase, EC 2.5.1.49
   Hydrogen sulfide + O Acetyl L homoserine -> Acetate + H+ + L-Homocysteine  (cytosol)
   Genes: WP_028586001.1

15. Homoserine O-succinyltransferase, EC 2.3.1.46
   L-Homoserine + Succinyl-CoA -> Coenzyme A + O-Succinyl-L-homoserine  (cytosol)

16. O-succinylhomoserine lyase (L-cysteine), EC 2.5.1.48
   L-Cysteine + O-Succinyl-L-homoserine -> L-Cystathionine + H+ + Succinate  (cytosol)
   Genes: WP_028586001.1

17. Cystathionine b-lyase, EC 4.4.1.8
   L-Cystathionine + H2O -> L-Homocysteine + Ammonium + Pyruvate  (cytosol)
   Genes: WP_028583513.1 or WP_028586001.1

18. O-succinylhomoserine lyase (H2S), EC 2.5.1.48
   Hydrogen sulfide + O-Succinyl-L-homoserine -> H+ + L-Homocysteine + Succinate  (cytosol)
   Genes: WP_028586001.1

Genes: WP_028584694.1, WP_028584558.1, WP_028586001.1, WP_028583513.1, WP_028584894.1, WP_051305441.1, WP_028583791.1, WP_028584695.1, WP_028584498.1, WP_028583363.1, WP_028585358.1, WP_028584559.1

Subsystem: Methionine Metabolism